Pathway: Steroid hormone biosynthesis - Apaloderma vittatum (bar-tailed trogon)
KEGG pathway avit00140
Organism: Apaloderma vittatum (bar-tailed trogon) (Eukaryotes > Animals > Birds > other Telluraves)
Projected from a reference pathway through KEGG orthologs, so not all of it need apply to this organism.
Class: Metabolism > Lipid metabolism

Steroid hormones derived from cholesterol are a class of biologically active compounds in vertebrates. The cholesterol side-chain cleavage enzyme CYP11A1 catalyzes conversion of cholesterol, a C27 compound, to the first C21 steroid, pregnenolone, which is converted by a bifunctional enzyme complex to the gestagen hormone, progesterone. Pregnenolone and progesterone are the starting materials for the three groups of steroids: C21 steroids of glucocorticoids and mineralocorticoids, C19 steroids of androgens, and C18 steroids of estrogens. (i) Progesterone is converted by hydroxylations at carbons 21 and 11 to corticosterone, which is further modified by hydroxylation and oxydoreduction at carbon 18 to yield aldosterone, a mineralcorticoid. Cortisol, the main glucocorticoid, is formed from 17alpha-hydroxyprogesterone with 11-deoxycortisol as an intermediate. (ii) Male hormone testosterone is formed from pregnenolone by two pathways, delta5 pathway via dehydroepiandrosterone and delta4 pathway via androstenedione. The enzyme CYP17A1 is responsible for the 17,20 lyase and 17alpha-hydroxylase activities in respective pathways. (iii) Female hormones estrone and estradiol are formed from testosterone and 4-androstene-3,17-dione by oxidative removal of the C19 methyl group and subsequent aromatization of ring A. In addition to these three groups, recent studies show that there is another group, termed neurosteroids, synthesized in the brain rather than the peripheral endocrine gland.

Steroid hormone biosynthesis, cholesterol => pregnenolone => progesterone (module M00107, complete in this genome):
Step 1: Cholesterol => 20alpha-Hydroxycholesterol. Cholesterol + Oxygen + 2 H+ + 2 Reduced adrenal ferredoxin <=> 20alpha-Hydroxycholesterol + H2O + 2 Oxidized adrenal ferredoxin (R01454, EC 1.14.15.6). Catalysed by cholesterol monooxygenase (side-chain-cleaving): 104273860.
Step 2: 20alpha-Hydroxycholesterol => 20alpha,22beta-Dihydroxycholesterol. 20alpha-Hydroxycholesterol + Oxygen + 2 Reduced adrenal ferredoxin + 2 H+ <=> 20alpha,22beta-Dihydroxycholesterol + H2O + 2 Oxidized adrenal ferredoxin (R04854, EC 1.14.15.6). Catalysed by cholesterol monooxygenase (side-chain-cleaving): 104273860.
Step 3: From the substrate of step 1: Cholesterol => 22(R)-Hydroxycholesterol. Cholesterol + Oxygen + 2 Reduced adrenal ferredoxin + 2 H+ <=> 22(R)-Hydroxycholesterol + H2O + 2 Oxidized adrenal ferredoxin (R02723, EC 1.14.15.6). Catalysed by cholesterol monooxygenase (side-chain-cleaving): 104273860.
Step 4: 22(R)-Hydroxycholesterol => 20alpha,22beta-Dihydroxycholesterol. 22(R)-Hydroxycholesterol + Oxygen + 2 Reduced adrenal ferredoxin + 2 H+ <=> 20alpha,22beta-Dihydroxycholesterol + H2O + 2 Oxidized adrenal ferredoxin (R04855, EC 1.14.15.6). Catalysed by cholesterol monooxygenase (side-chain-cleaving): 104273860.
Step 5: 20alpha,22beta-Dihydroxycholesterol => Pregnenolone. 20alpha,22beta-Dihydroxycholesterol + Oxygen + 2 Reduced adrenal ferredoxin + 2 H+ <=> 4-Methylpentanal + Pregnenolone + 2 H2O + 2 Oxidized adrenal ferredoxin (R03933, EC 1.14.15.6). Catalysed by cholesterol monooxygenase (side-chain-cleaving): 104273860.
Step 6: Pregnenolone <=> Progesterone. Pregnenolone + NAD+ <=> Progesterone + NADH + H+ (R02216, EC 1.1.1.145, 5.3.3.1). Catalysed by 3beta-hydroxy-Delta5-steroid dehydrogenase / steroid Delta-isomerase: 104277939.

C19/C18-Steroid hormone biosynthesis, pregnenolone => androstenedione => estrone (module M00110, complete in this genome):
Step 1: Pregnenolone => 17alpha-Hydroxypregnenolone. Pregnenolone + [Reduced NADPH---hemoprotein reductase] + Oxygen <=> 17alpha-Hydroxypregnenolone + [Oxidized NADPH---hemoprotein reductase] + H2O (R03783, EC 1.14.14.19). Catalysed by steroid 17alpha-monooxygenase / 17alpha-hydroxyprogesterone deacetylase: 104273742.
Step 2: 17alpha-Hydroxypregnenolone => Dehydroepiandrosterone. 17alpha-Hydroxypregnenolone + [Reduced NADPH---hemoprotein reductase] + Oxygen <=> Dehydroepiandrosterone + Acetate + [Oxidized NADPH---hemoprotein reductase] + H2O (R08517, EC 1.14.14.32). Catalysed by steroid 17alpha-monooxygenase / 17alpha-hydroxyprogesterone deacetylase: 104273742.
Step 3: Dehydroepiandrosterone => Androstenedione. Dehydroepiandrosterone + NAD+ <=> Androstenedione + NADH + H+ (R01837, EC 1.1.1.145, 5.3.3.1). Catalysed by 3beta-hydroxy-Delta5-steroid dehydrogenase / steroid Delta-isomerase: 104277939.
Step 4: Androstenedione => 19-Hydroxyandrost-4-ene-3,17-dione. Androstenedione + [Reduced NADPH---hemoprotein reductase] + Oxygen <=> 19-Hydroxyandrost-4-ene-3,17-dione + [Oxidized NADPH---hemoprotein reductase] + H2O (R01840, EC 1.14.14.14). Catalysed by aromatase: 104280735.
Step 5: 19-Hydroxyandrost-4-ene-3,17-dione => 19-Oxoandrost-4-ene-3,17-dione. 19-Hydroxyandrost-4-ene-3,17-dione + [Reduced NADPH---hemoprotein reductase] + Oxygen <=> 19-Oxoandrost-4-ene-3,17-dione + [Oxidized NADPH---hemoprotein reductase] + 2 H2O (R04759, EC 1.14.14.14). Catalysed by aromatase: 104280735.
Step 6: 19-Oxoandrost-4-ene-3,17-dione => Estrone. 19-Oxoandrost-4-ene-3,17-dione + Oxygen + [Reduced NADPH---hemoprotein reductase] <=> Estrone + Formate + [Oxidized NADPH---hemoprotein reductase] + H2O (R02351, EC 1.14.14.14). Catalysed by aromatase: 104280735.

C19-Steroid hormone biosynthesis, pregnenolone => testosterone => dihydrotestosterone (module M00976, complete in this genome):
Step 1: Pregnenolone => 17alpha-Hydroxypregnenolone. Reaction R03783 (104273742), as in step 1 of module M00110.
Step 2: 17alpha-Hydroxypregnenolone => Dehydroepiandrosterone. Reaction R08517 (104273742), as in step 2 of module M00110.
Step 3: Dehydroepiandrosterone => Androstenedione. Reaction R01837 (104277939), as in step 3 of module M00110.
Step 4: Androstenedione <=> Testosterone. Testosterone + NAD+ <=> Androstenedione + NADH + H+ (R01836, EC 1.1.1.239). Catalysed by 17beta-estradiol 17-dehydrogenase / 3alpha(17beta)-hydroxysteroid dehydrogenase (NAD+): HSD17B2 (104276875). Alternatively: Testosterone + NADP+ <=> Androstenedione + NADPH + H+ (R01838, EC 1.1.1.64). Catalysed by testosterone 17beta-dehydrogenase (NADP+): HSD17B3 (104270187).
Step 5: Testosterone => Dihydrotestosterone. Dihydrotestosterone + NADP+ <=> Testosterone + NADPH + H+ (R02497, EC 1.3.1.22). Catalysed by 3-oxo-5-alpha-steroid 4-dehydrogenase 1: SRD5A1 (104281434); 3-oxo-5-alpha-steroid 4-dehydrogenase 2: SRD5A2 (104278499); 3-oxo-5-alpha-steroid 4-dehydrogenase 3 / polyprenol reductase: SRD5A3 (104267397).

C19-Steroid hormone biosynthesis (androgen backdoor pathway), pregnenolone => androsterone => dihydrotestosterone (module M00977, partly present):
Step 1: Pregnenolone => 17alpha-Hydroxypregnenolone. Reaction R03783 (104273742), as in step 1 of module M00110.
Step 2: 17alpha-Hydroxypregnenolone <=> 17alpha-Hydroxyprogesterone. 17alpha-Hydroxypregnenolone + NAD+ <=> 17alpha-Hydroxyprogesterone + NADH + H+ (R03327, EC 1.1.1.145, 5.3.3.1). Catalysed by 3beta-hydroxy-Delta5-steroid dehydrogenase / steroid Delta-isomerase: 104277939.
Step 3: 17alpha-Hydroxyprogesterone => 5alpha-Pregnan-17alpha-ol-3,20-dione. 5alpha-Pregnan-17alpha-ol-3,20-dione + NADP+ <=> 17alpha-Hydroxyprogesterone + NADPH + H+ (R13215, EC 1.3.1.22). Catalysed by 3-oxo-5-alpha-steroid 4-dehydrogenase 1: SRD5A1.
Step 4: 5alpha-Pregnan-17alpha-ol-3,20-dione => 5alpha-Pregnane-3alpha,17alpha-diol-20-one. Reaction R13216 or R13217. No gene is listed for this step.
Step 5: 5alpha-Pregnane-3alpha,17alpha-diol-20-one => Androsterone. 5alpha-Pregnane-3alpha,17alpha-diol-20-one + [Reduced NADPH---hemoprotein reductase] + Oxygen <=> Androsterone + Acetate + [Oxidized NADPH---hemoprotein reductase] + H2O (R13218, EC 1.14.14.32). Catalysed by steroid 17alpha-monooxygenase / 17alpha-hydroxyprogesterone deacetylase: 104273742.
Step 6: Androsterone => Androstan-3alpha,17beta-diol. Androstan-3alpha,17beta-diol + NAD+ <=> Androsterone + NADH + H+ (R13039, EC 1.1.1.-). Catalysed by hydroxysteroid 17beta dehydrogenase 11: 104274235. Alternatively: Androsterone + NADPH + H+ <=> Androstan-3alpha,17beta-diol + NADP+ (R13219, EC 1.1.1.64). Catalysed by testosterone 17beta-dehydrogenase (NADP+): HSD17B3.
Step 7: Androstan-3alpha,17beta-diol <=> Dihydrotestosterone. Androstan-3alpha,17beta-diol + NAD+ <=> Dihydrotestosterone + NADH + H+ (R04330, EC 1.1.1.-). Catalysed by retinol dehydrogenase / 3alpha-hydroxysteroid dehydrogenase: DHRS9 (104278180).

C21-Steroid hormone biosynthesis, progesterone => cortisol/cortisone (module M00109, partly present):
Step 1: Progesterone => 17alpha-Hydroxyprogesterone. Progesterone + [Reduced NADPH---hemoprotein reductase] + Oxygen <=> 17alpha-Hydroxyprogesterone + [Oxidized NADPH---hemoprotein reductase] + H2O (R02211, EC 1.14.14.19). Catalysed by steroid 17alpha-monooxygenase / 17alpha-hydroxyprogesterone deacetylase: 104273742.
Step 2: 17alpha-Hydroxyprogesterone => 11-Deoxycortisol. Reaction R03326. No gene is listed for this step.
Step 3: 11-Deoxycortisol => Cortisol. Reaction R02843. No gene is listed for this step.
Step 4: Cortisol => Cortisone. Cortisol + NADP+ <=> Cortisone + NADPH + H+ (R02836, EC 1.1.1.146). Catalysed by corticosteroid 11-beta-dehydrogenase isozyme 1: 104267047, HSD11B1 (104272786).

Further reactions:
- 21-Hydroxypregnenolone => 11-Deoxycorticosterone. 21-Hydroxypregnenolone + NAD+ <=> 11-Deoxycorticosterone + NADH + H+ (R04163, EC 1.1.1.145, 5.3.3.1). Catalysed by 3beta-hydroxy-Delta5-steroid dehydrogenase / steroid Delta-isomerase: 104277939.
- 11-Deoxycorticosterone => 5alpha-Dihydrodeoxycorticosterone. 11-Deoxycorticosterone + NADPH + H+ <=> 5alpha-Dihydrodeoxycorticosterone + NADP+ (R08954, EC 1.3.1.22). Catalysed by 3-oxo-5-alpha-steroid 4-dehydrogenase 1: SRD5A1; 3-oxo-5-alpha-steroid 4-dehydrogenase 2: SRD5A2; 3-oxo-5-alpha-steroid 4-dehydrogenase 3 / polyprenol reductase: SRD5A3.
- Pregnenolone => 3beta-Hydroxypregn-5-en-20-one sulfate. Pregnenolone + Sulfate <=> 3beta-Hydroxypregn-5-en-20-one sulfate + H2O (R08942, EC 3.1.6.2). Catalysed by steryl-sulfatase: 104281463.
- Pregnenolone => 7alpha-Hydroxypregnenolone. Pregnenolone + NADPH + H+ + Oxygen <=> 7alpha-Hydroxypregnenolone + NADP+ + H2O (R08943, EC 1.14.14.29). Catalysed by 25/26-hydroxycholesterol 7alpha-hydroxylase: 104275468.
- Pregnenolone => 3beta-Hydroxypregn-5-en-20-one sulfate. Pregnenolone + 3'-Phosphoadenylyl sulfate <=> 3beta-Hydroxypregn-5-en-20-one sulfate + Adenosine 3',5'-bisphosphate (R08978, EC 2.8.2.2). Catalysed by alcohol sulfotransferase: 104281055.
- 17alpha,21-Dihydroxypregnenolone => 11-Deoxycortisol. 11-Deoxycortisol + H+ + NADH <=> 17alpha,21-Dihydroxypregnenolone + NAD+ (R04849, EC 1.1.1.145, 5.3.3.1). Catalysed by 3beta-hydroxy-Delta5-steroid dehydrogenase / steroid Delta-isomerase: 104277939.
- 11beta,17alpha,21-Trihydroxypregnenolone => Cortisol. Cortisol + H+ + NADH <=> 11beta,17alpha,21-Trihydroxypregnenolone + NAD+ (R02840, EC 1.1.1.145, 5.3.3.1). Catalysed by 3beta-hydroxy-Delta5-steroid dehydrogenase / steroid Delta-isomerase: 104277939.
- Cortisol => Dihydrocortisol. Dihydrocortisol + NADP+ <=> Cortisol + NADPH + H+ (R02841, EC 1.3.1.3). Catalysed by 3-oxo-5-beta-steroid 4-dehydrogenase: 104268300.
- 11beta-Hydroxyandrost-4-ene-3,17-dione => Adrenosterone. 11beta-Hydroxyandrost-4-ene-3,17-dione + NADP+ <=> Adrenosterone + NADPH + H+ (R04758, EC 1.1.1.146). Catalysed by corticosteroid 11-beta-dehydrogenase isozyme 1: 104267047, HSD11B1.
- 11beta-Hydroxyandrost-4-ene-3,17-dione => 11beta,17beta-Dihydroxy-4-androsten-3-one. 11beta,17beta-Dihydroxy-4-androsten-3-one + NAD+ <=> 11beta-Hydroxyandrost-4-ene-3,17-dione + NADH + H+ (R08945, EC 1.1.1.62). Catalysed by 17beta-estradiol 17-dehydrogenase / very-long-chain 3-oxoacyl-CoA reductase: HSD17B12 (104277546); 17beta-estradiol 17-dehydrogenase / 3alpha(17beta)-hydroxysteroid dehydrogenase (NAD+): HSD17B2; 17beta-estradiol 17-dehydrogenase / 3beta-hydroxysteroid 3-dehydrogenase: HSD17B7 (104268103).
- 11beta-Hydroxyandrost-4-ene-3,17-dione => 11beta,17beta-Dihydroxy-4-androsten-3-one. 11beta,17beta-Dihydroxy-4-androsten-3-one + NADP+ <=> 11beta-Hydroxyandrost-4-ene-3,17-dione + NADPH + H+ (R08980, EC 1.1.1.62). Catalysed by 17beta-estradiol 17-dehydrogenase / very-long-chain 3-oxoacyl-CoA reductase: HSD17B12; 17beta-estradiol 17-dehydrogenase / 3alpha(17beta)-hydroxysteroid dehydrogenase (NAD+): HSD17B2; 17beta-estradiol 17-dehydrogenase / 3beta-hydroxysteroid 3-dehydrogenase: HSD17B7.
- 21-Deoxycortisol => 11beta-Hydroxyandrost-4-ene-3,17-dione. 21-Deoxycortisol + [Reduced NADPH---hemoprotein reductase] + Oxygen <=> 11beta-Hydroxyandrost-4-ene-3,17-dione + Acetate + [Oxidized NADPH---hemoprotein reductase] + H2O (R13460, EC 1.14.14.32). Catalysed by steroid 17alpha-monooxygenase / 17alpha-hydroxyprogesterone deacetylase: 104273742.
- 17alpha-Hydroxyprogesterone => Androstenedione. 17alpha-Hydroxyprogesterone + [Reduced NADPH---hemoprotein reductase] + Oxygen <=> Androstenedione + Acetate + [Oxidized NADPH---hemoprotein reductase] + H2O (R08518, EC 1.14.14.32). Catalysed by steroid 17alpha-monooxygenase / 17alpha-hydroxyprogesterone deacetylase: 104273742.
- Androstenedione => 5beta-Androstane-3,17-dione. 5beta-Androstane-3,17-dione + NADP+ <=> H+ + NADPH + Androstenedione (R01835, EC 1.3.1.3). Catalysed by 3-oxo-5-beta-steroid 4-dehydrogenase: 104268300.
- Etiocholanolone => Etiocholan-3alpha-ol-17-one 3-glucuronide. Etiocholanolone + UDP-glucuronate <=> Etiocholan-3alpha-ol-17-one 3-glucuronide + UDP (R04352, EC 2.4.1.17). Catalysed by glucuronosyltransferase: 104276930, UGT2A1 (104277208), 104278562, 104278565.
- Androstenedione => 5alpha-Androstane-3,17-dione. 5alpha-Androstane-3,17-dione + NADP+ <=> Androstenedione + NADPH + H+ (R10242, EC 1.3.1.22). Catalysed by 3-oxo-5-alpha-steroid 4-dehydrogenase 1: SRD5A1; 3-oxo-5-alpha-steroid 4-dehydrogenase 2: SRD5A2; 3-oxo-5-alpha-steroid 4-dehydrogenase 3 / polyprenol reductase: SRD5A3.
- 5alpha-Androstane-3,17-dione => Androsterone. Androsterone + NAD+ <=> 5alpha-Androstane-3,17-dione + NADH + H+ (R02476, EC 1.1.1.-). Catalysed by retinol dehydrogenase / 3alpha-hydroxysteroid dehydrogenase: DHRS9.
- Androsterone => Androsterone glucuronide. Androsterone + UDP-glucuronate <=> Androsterone glucuronide + UDP (R02478, EC 2.4.1.17). Catalysed by glucuronosyltransferase: 104276930, UGT2A1, 104278562, 104278565.
- 5alpha-Androstane-3,17-dione => Dihydrotestosterone. 5alpha-Androstane-3,17-dione + NADPH + H+ <=> Dihydrotestosterone + NADP+ (R13220, EC 1.1.1.64). Catalysed by testosterone 17beta-dehydrogenase (NADP+): HSD17B3.
- Cholesterol => Cholesterol sulfate. Cholesterol + Sulfate <=> Cholesterol sulfate + H2O (R08941, EC 3.1.6.2). Catalysed by steryl-sulfatase: 104281463.
- Cholesterol => Cholesterol sulfate. Cholesterol + 3'-Phosphoadenylyl sulfate <=> Cholesterol sulfate + Adenosine 3',5'-bisphosphate (R08977, EC 2.8.2.2). Catalysed by alcohol sulfotransferase: 104281055.
- 20alpha-Hydroxycholesterol => 17alpha,20alpha-Dihydroxycholesterol. 20alpha-Hydroxycholesterol + [Reduced NADPH---hemoprotein reductase] + Oxygen <=> 17alpha,20alpha-Dihydroxycholesterol + [Oxidized NADPH---hemoprotein reductase] + H2O (R04853, EC 1.14.14.19). Catalysed by steroid 17alpha-monooxygenase / 17alpha-hydroxyprogesterone deacetylase: 104273742.
- 17alpha,20alpha-Dihydroxycholesterol => 4-Methylpentanal + 17alpha-Hydroxypregnenolone. 17alpha,20alpha-Dihydroxycholesterol + 2 Oxygen + 4 H+ + 4 Reduced adrenal ferredoxin <=> 17alpha-Hydroxypregnenolone + 4-Methylpentanal + 3 H2O + 4 Oxidized adrenal ferredoxin (R04676, EC 1.14.15.6). Catalysed by cholesterol monooxygenase (side-chain-cleaving): 104273860.
- Progesterone => 5alpha-Pregnane-3,20-dione. 5alpha-Pregnane-3,20-dione + NADP+ <=> Progesterone + NADPH + H+ (R02208, EC 1.3.1.22). Catalysed by 3-oxo-5-alpha-steroid 4-dehydrogenase 1: SRD5A1; 3-oxo-5-alpha-steroid 4-dehydrogenase 2: SRD5A2; 3-oxo-5-alpha-steroid 4-dehydrogenase 3 / polyprenol reductase: SRD5A3.
- Allopregnanolone => 5alpha-Pregnane-3alpha,17alpha-diol-20-one. Allopregnanolone + [Reduced NADPH---hemoprotein reductase] + Oxygen <=> 5alpha-Pregnane-3alpha,17alpha-diol-20-one + [Oxidized NADPH---hemoprotein reductase] + H2O (R13213, EC 1.14.14.19). Catalysed by steroid 17alpha-monooxygenase / 17alpha-hydroxyprogesterone deacetylase: 104273742.
- 5alpha-Pregnane-3,20-dione => 5alpha-Pregnan-17alpha-ol-3,20-dione. 5alpha-Pregnane-3,20-dione + [Reduced NADPH---hemoprotein reductase] + Oxygen <=> 5alpha-Pregnan-17alpha-ol-3,20-dione + [Oxidized NADPH---hemoprotein reductase] + H2O (R13212, EC 1.14.14.19). Catalysed by steroid 17alpha-monooxygenase / 17alpha-hydroxyprogesterone deacetylase: 104273742.
- Progesterone <=> 5beta-Pregnane-3,20-dione. 5beta-Pregnane-3,20-dione + Acceptor <=> Progesterone + Reduced acceptor (R02215, EC 1.3.99.6). Catalysed by 3-oxo-5-beta-steroid 4-dehydrogenase: 104268300.
- Corticosterone => 11-Dehydrocorticosterone. Corticosterone + NADP+ <=> 11-Dehydrocorticosterone + NADPH + H+ (R03848, EC 1.1.1.146). Catalysed by corticosteroid 11-beta-dehydrogenase isozyme 1: 104267047, HSD11B1.
- 11beta-Hydroxyprogesterone => 21-Deoxycortisol. 21-Deoxycortisol + [Oxidized NADPH---hemoprotein reductase] + H2O <=> 11beta-Hydroxyprogesterone + [Reduced NADPH---hemoprotein reductase] + Oxygen (R04852, EC 1.14.14.19). Catalysed by steroid 17alpha-monooxygenase / 17alpha-hydroxyprogesterone deacetylase: 104273742.
- Progesterone => 5beta-Pregnane-3,20-dione. Progesterone + NADPH + H+ <=> 5beta-Pregnane-3,20-dione + NADP+ (R02219, EC 1.3.1.3). Catalysed by 3-oxo-5-beta-steroid 4-dehydrogenase: 104268300.
- Dehydroepiandrosterone => Dehydroepiandrosterone sulfate. 3'-Phosphoadenylyl sulfate + Dehydroepiandrosterone <=> Adenosine 3',5'-bisphosphate + Dehydroepiandrosterone sulfate (R03405, EC 2.8.2.2). Catalysed by alcohol sulfotransferase: 104281055.
- Dehydroepiandrosterone sulfate => Dehydroepiandrosterone. Dehydroepiandrosterone sulfate + H2O <=> Dehydroepiandrosterone + Sulfate (R03404, EC 3.1.6.2). Catalysed by steryl-sulfatase: 104281463.
- Androstenediol => Testosterone. Testosterone + H+ + NADH <=> Androstenediol + NAD+ (R02499, EC 1.1.1.145, 5.3.3.1). Catalysed by 3beta-hydroxy-Delta5-steroid dehydrogenase / steroid Delta-isomerase: 104277939.
- Testosterone => 5beta-Dihydrotestosterone. 5beta-Dihydrotestosterone + NADP+ <=> Testosterone + NADPH + H+ (R02498, EC 1.3.1.3). Catalysed by 3-oxo-5-beta-steroid 4-dehydrogenase: 104268300.
- Testosterone => 19-Hydroxytestosterone. Testosterone + [Reduced NADPH---hemoprotein reductase] + Oxygen <=> 19-Hydroxytestosterone + [Oxidized NADPH---hemoprotein reductase] + H2O (R02501, EC 1.14.14.14). Catalysed by aromatase: 104280735.
- 19-Hydroxytestosterone => 19-Oxotestosterone. 19-Hydroxytestosterone + [Reduced NADPH---hemoprotein reductase] + Oxygen <=> 19-Oxotestosterone + [Oxidized NADPH---hemoprotein reductase] + 2 H2O (R04761, EC 1.14.14.14). Catalysed by aromatase: 104280735.
- 19-Oxotestosterone => Estradiol-17beta. 19-Oxotestosterone + Oxygen + [Reduced NADPH---hemoprotein reductase] <=> Estradiol-17beta + Formate + [Oxidized NADPH---hemoprotein reductase] + H2O (R03087, EC 1.14.14.14). Catalysed by aromatase: 104280735.
- Estradiol-17beta <=> Estrone. Estradiol-17beta + NAD+ <=> Estrone + NADH + H+ (R02352, EC 1.1.1.62). Catalysed by 17beta-estradiol 17-dehydrogenase / very-long-chain 3-oxoacyl-CoA reductase: HSD17B12; 17beta-estradiol 17-dehydrogenase / 3alpha(17beta)-hydroxysteroid dehydrogenase (NAD+): HSD17B2; 17beta-estradiol 17-dehydrogenase / 3beta-hydroxysteroid 3-dehydrogenase: HSD17B7.
- 2-Hydroxyestrone => 2-Methoxyestrone. 2-Hydroxyestrone + S-Adenosyl-L-methionine <=> 2-Methoxyestrone + S-Adenosyl-L-homocysteine (R04762, EC 2.1.1.6). Catalysed by catechol O-methyltransferase: COMT (104270136).
- 2-Methoxyestrone => 2-Methoxyestrone 3-glucuronide. 2-Methoxyestrone + UDP-glucuronate <=> 2-Methoxyestrone 3-glucuronide + UDP (R04353, EC 2.4.1.17). Catalysed by glucuronosyltransferase: 104276930, UGT2A1, 104278562, 104278565.
- Estrone => 16alpha-Hydroxyestrone. Estrone + H+ + Oxygen + NADPH <=> 16alpha-Hydroxyestrone + NADP+ + H2O (R02356, EC 1.14.14.1). Catalysed by cytochrome P450 family 3 subfamily A: 104269979.
- Estrone => Estrone glucuronide. Estrone + UDP-glucuronate <=> Estrone glucuronide + UDP (R02358, EC 2.4.1.17). Catalysed by glucuronosyltransferase: 104276930, UGT2A1, 104278562, 104278565.
- Estradiol-17beta <=> Estrone. Estradiol-17beta + NADP+ <=> Estrone + NADPH + H+ (R02353, EC 1.1.1.62). Catalysed by 17beta-estradiol 17-dehydrogenase / very-long-chain 3-oxoacyl-CoA reductase: HSD17B12; 17beta-estradiol 17-dehydrogenase / 3alpha(17beta)-hydroxysteroid dehydrogenase (NAD+): HSD17B2; 17beta-estradiol 17-dehydrogenase / 3beta-hydroxysteroid 3-dehydrogenase: HSD17B7.
- 2-Hydroxyestradiol => 2-Methoxy-17beta-estradiol. 2-Hydroxyestradiol + S-Adenosyl-L-methionine <=> 2-Methoxy-17beta-estradiol + S-Adenosyl-L-homocysteine (R04764, EC 2.1.1.6). Catalysed by catechol O-methyltransferase: COMT.
- 2-Methoxy-17beta-estradiol => 2-Methoxy-estradiol-17beta 3-glucuronide. 2-Methoxy-17beta-estradiol + UDP-glucuronate <=> 2-Methoxy-estradiol-17beta 3-glucuronide + UDP (R04354, EC 2.4.1.17). Catalysed by glucuronosyltransferase: 104276930, UGT2A1, 104278562, 104278565.
- Estriol <=> 16alpha-Hydroxyestrone. Estriol + NAD+ <=> 16alpha-Hydroxyestrone + NADH + H+ (R04681, EC 1.1.1.62). Catalysed by 17beta-estradiol 17-dehydrogenase / very-long-chain 3-oxoacyl-CoA reductase: HSD17B12; 17beta-estradiol 17-dehydrogenase / 3alpha(17beta)-hydroxysteroid dehydrogenase (NAD+): HSD17B2; 17beta-estradiol 17-dehydrogenase / 3beta-hydroxysteroid 3-dehydrogenase: HSD17B7.
- Estriol <=> 16alpha-Hydroxyestrone. Estriol + NADP+ <=> 16alpha-Hydroxyestrone + NADPH + H+ (R04682, EC 1.1.1.62). Catalysed by 17beta-estradiol 17-dehydrogenase / very-long-chain 3-oxoacyl-CoA reductase: HSD17B12; 17beta-estradiol 17-dehydrogenase / 3alpha(17beta)-hydroxysteroid dehydrogenase (NAD+): HSD17B2; 17beta-estradiol 17-dehydrogenase / 3beta-hydroxysteroid 3-dehydrogenase: HSD17B7.
- Estriol => 16-Glucuronide-estriol. UDP-glucuronate + Estriol <=> UDP + 16-Glucuronide-estriol (R04683, EC 2.4.1.17). Catalysed by glucuronosyltransferase: 104276930, UGT2A1, 104278562, 104278565.
- Estradiol-17beta => Estradiol-17beta 3-glucuronide. Estradiol-17beta + UDP-glucuronate <=> Estradiol-17beta 3-glucuronide + UDP (R03091, EC 2.4.1.17). Catalysed by glucuronosyltransferase: 104276930, UGT2A1, 104278562, 104278565.
- Testosterone => Testosterone glucuronide. Testosterone + UDP-glucuronate <=> Testosterone glucuronide + UDP (R02502, EC 2.4.1.17). Catalysed by glucuronosyltransferase: 104276930, UGT2A1, 104278562, 104278565.
- Dehydroepiandrosterone <=> 16alpha-Hydroxydehydroepiandrosterone. Dehydroepiandrosterone + H+ + Oxygen + NADPH <=> 16alpha-Hydroxydehydroepiandrosterone + NADP+ + H2O (R03408, EC 1.14.14.1). Catalysed by cytochrome P450 family 2 subfamily C: 104273142; cytochrome P450 family 2 subfamily D: 104268282; cytochrome P450 family 3 subfamily A: 104269979.
- 16alpha-Hydroxydehydroepiandrosterone => 16alpha-Hydroxyandrost-4-ene-3,17-dione. 16alpha-Hydroxyandrost-4-ene-3,17-dione + H+ + NADH <=> 16alpha-Hydroxydehydroepiandrosterone + NAD+ (R04678, EC 1.1.1.145, 5.3.3.1). Catalysed by 3beta-hydroxy-Delta5-steroid dehydrogenase / steroid Delta-isomerase: 104277939.
- Dehydroepiandrosterone => 7alpha-Hydroxydehydroepiandrosterone. Dehydroepiandrosterone + Oxygen + [Reduced NADPH---hemoprotein reductase] <=> 7alpha-Hydroxydehydroepiandrosterone + [Oxidized NADPH---hemoprotein reductase] + H2O (R08961, EC 1.14.14.23). Catalysed by cholesterol 7alpha-monooxygenase: 104271088.
- Aldosterone => 11beta,21-Dihydroxy-3,20-oxo-5beta-pregnan-18-al. 11beta,21-Dihydroxy-3,20-oxo-5beta-pregnan-18-al + NADP+ <=> Aldosterone + NADPH + H+ (R03713, EC 1.3.1.3). Catalysed by 3-oxo-5-beta-steroid 4-dehydrogenase: 104268300.
- Cortisone => 17alpha,21-Dihydroxy-5beta-pregnane-3,11,20-trione. 17alpha,21-Dihydroxy-5beta-pregnane-3,11,20-trione + NADP+ <=> Cortisone + NADPH + H+ (R02893, EC 1.3.1.3). Catalysed by 3-oxo-5-beta-steroid 4-dehydrogenase: 104268300.
- Tetrahydrocorticosterone => 3alpha,21-Dihydroxy-5beta-pregnane-11,20-dione. Tetrahydrocorticosterone + NADP+ <=> 3alpha,21-Dihydroxy-5beta-pregnane-11,20-dione + NADPH + H+ (R04840, EC 1.1.1.146). Catalysed by corticosteroid 11-beta-dehydrogenase isozyme 1: 104267047, HSD11B1.

Other genes on the map:
- DHRS11 (104276911): dehydrogenase/reductase SDR family member 11 [K22970; EC 1.1.1.62, 1.1.1.270]

Compounds on the reference map, across all species:
Cholesterol; Androstenedione; Progesterone; Estrone; Androsterone; Testosterone; 5alpha-Androstane-3,17-dione; Cortisol; Cortisone; Estradiol-17beta; 18-Hydroxycorticosterone; 17alpha-Hydroxyprogesterone; Dehydroepiandrosterone; Aldosterone; Pregnenolone; Corticosterone; 4-Methylpentanal; Estradiol-17alpha; Estrone 3-sulfate; 11-Deoxycorticosterone; 5alpha-Pregnane-3,20-dione; 5beta-Androstane-3,17-dione; Androstan-3alpha,17beta-diol; Dihydrotestosterone; 6beta-Hydroxy-17beta-estradiol; 20alpha-Hydroxy-4-pregnen-3-one; Androstenediol; Etiocholanolone; 17alpha,20alpha-Dihydroxypregn-4-en-3-one; Dehydroepiandrosterone sulfate; Testololactone; 17alpha-Hydroxypregnenolone; 16alpha-Hydroxydehydroepiandrosterone; 16alpha-Hydroxyandrost-4-ene-3,17-dione; Estriol; 11beta-Hydroxyandrost-4-ene-3,17-dione; Adrenosterone; 19-Hydroxyandrost-4-ene-3,17-dione; 7alpha-Hydroxytestosterone; 5beta-Dihydrotestosterone; 19-Hydroxytestosterone; 19-Oxotestosterone; 7alpha-Hydroxyandrost-4-ene-3,17-dione; 19-Oxoandrost-4-ene-3,17-dione; 2-Hydroxyestrone; 2-Methoxyestrone; 16alpha-Hydroxyestrone; 2-Hydroxyestradiol; 2-Methoxy-17beta-estradiol; 17alpha,21-Dihydroxy-5beta-pregnane-3,11,20-trione; Tetrahydrocortisone; Dihydrocortisol; Urocortisol; 11beta,21-Dihydroxy-3,20-oxo-5beta-pregnan-18-al; 3alpha,11beta,21-Trihydroxy-20-oxo-5beta-pregnan-18-al; 11beta,21-Dihydroxy-5beta-pregnane-3,20-dione; Tetrahydrocorticosterone; 21-Hydroxy-5beta-pregnane-3,11,20-trione; 3alpha,21-Dihydroxy-5beta-pregnane-11,20-dione; 5beta-Pregnane-3,20-dione; Pregnanolone; Cortolone; Cortol; 3alpha,20alpha,21-Trihydroxy-5beta-pregnan-11-one; Pregnanediol; 21-Hydroxypregnenolone; 17alpha,21-Dihydroxypregnenolone; 11-Deoxycortisol; 11beta,17alpha,21-Trihydroxypregnenolone; 11-Dehydrocorticosterone; 21-Deoxycortisol; 11beta-Hydroxyprogesterone; 17alpha,20alpha-Dihydroxycholesterol; 20alpha-Hydroxycholesterol; 20alpha,22beta-Dihydroxycholesterol; 22(R)-Hydroxycholesterol; Estradiol-17beta 3-glucuronide; 16-Glucuronide-estriol; Estradiol-17beta 3-sulfate; 2-Methoxyestrone 3-sulfate; 2-Methoxyestradiol-17beta 3-sulfate; 2-Methoxy-estradiol-17beta 3-glucuronide; 2-Methoxyestrone 3-glucuronide; Estrone glucuronide; Testosterone glucuronide; Androsterone glucuronide; Etiocholan-3alpha-ol-17-one 3-glucuronide; Allopregnanolone; Allotetrahydrodeoxycorticosterone; 7alpha-Hydroxypregnenolone; Aldosterone hemiacetal; 5alpha-Dihydrodeoxycorticosterone; 5alpha-Pregnan-20alpha-ol-3-one; 5alpha-Pregnane-3alpha,20alpha-diol; Cholesterol sulfate; 3beta-Hydroxypregn-5-en-20-one sulfate; 7alpha-Hydroxydehydroepiandrosterone; 11beta,17beta-Dihydroxy-4-androsten-3-one; 5alpha-Pregnan-17alpha-ol-3,20-dione; 5alpha-Pregnane-3alpha,17alpha-diol-20-one

Modules complete in this genome:
- Steroid hormone biosynthesis, cholesterol => pregnenolone => progesterone (M00107)
- C19/C18-Steroid hormone biosynthesis, pregnenolone => androstenedione => estrone (M00110)
- C19-Steroid hormone biosynthesis, pregnenolone => testosterone => dihydrotestosterone (M00976)

Related pathways:
- Steroid biosynthesis
